Organism: Mus musculus (translated from human by orthology)

Regulation collected from pathway and interaction resources:
Fgfr1 (Fibroblast growth factor receptor 1) activates [this gene product] [BioGRID, CellCall, DIP, HINT, HPRD, IntAct, Lit-BM-17, PhosphoPoint, SPIKE, Wang; PMID 10950949, 11786412, 14505356, 15096041, 16829530, 8868466, 9174056, 10574979, 17086194, 1722683, 7730326, 10490103, 10748122, 11030354, 14613973, 1697263, 1709094, 19627396, 19696444, 23597563, 26267536, 7520751, 8609172, 8692946, 23597562, 17145710]
Fgfr2 acts on [this gene product] [CellCall, CellPhoneDB, HINT, HPMR, IntAct, Lit-BM-17, PhosphoPoint, SPIKE, Wang; PMID 10830168, 11390973, 1697263, 33961781, 8663044, 10950949, 11121055, 17981115, 26267536, 17145710]
Fgfr3 acts on [this gene product] [CellCall, CellPhoneDB, DIP, HPMR, HPRD, PhosphoPoint, Wang; PMID 9045692, 8663044, 10574949]
Fgfr4 acts on [this gene product] [CellCall, CellPhoneDB, DIP, HPRD, PhosphoPoint, Wang; PMID 7680645, 8530375]
Sdc2 (Syndecan-2) activates [this gene product] [Cui2007, HPRD, Lit-BM-17, Wang; PMID 16982797, 20382221]
Tec acts on [this gene product] [PhosphoSite, dbPTM, iPTMnet; PMID 27382052, 20230531]
Casp1 (Caspase-1) activates [this gene product] [HPRD, SPIKE; PMID 18329368]
Csnk2a1 (Casein kinase II subunit alpha) acts on [this gene product] [HPRD, PhosphoPoint; PMID 12145206]
Csnk2a2 (Casein kinase II subunit alpha') acts on [this gene product] [HPRD, PhosphoPoint; PMID 7735329]
Cxcl13 (C-X-C motif chemokine 13) inhibits [this gene product] [HPRD, Wang; PMID 11708770]
Pf4 (Platelet factor 4) inhibits [this gene product] [HPRD, Wang; PMID 9558385]
Prkca acts on [this gene product] [PhosphoSite, phosphoELM; PMID 2541433]
Rps6ka3 (Ribosomal protein S6 kinase alpha-3) acts on [this gene product] [HPRD, PhosphoPoint; PMID 15879597]
Vtn (Vitronectin) activates [this gene product] [HPRD, Wang; PMID 11796824]
Signalling regulators without a cited paper, each activates [this gene product]: Cxcl12, Hoxb7, Hpse, Il6, Pdgfra, Plau, Pttg1, Serpinf1, Stc1, Tgfb3, Th, Tnc, Tnf [Wang]; Gpc1 [KEGG]
Signalling regulators without a cited paper, each inhibits [this gene product]: F11r, Fdps, Gdf2, Grb14, Il1b, Lif, Mapk1, Mapk3, Mme, Ntf3, Plpp3, Pnpla2, Src, Tgfb2, Thbs1 [Wang]
Signalling regulators without a cited paper, each acts on [this gene product]: Prkaca [PhosphoSite, iPTMnet, phosphoELM]; Prkx [PhosphoSite, phosphoELM]
Jun (Transcription factor Jun) induces transcription of [this gene product] [ExTRI, NTNU.Curated; PMID 10559225, 10913304, 11281649, 11551904, 23331079, 23485603, 9456251]
Egr1 (Early growth response protein 1) induces transcription of [this gene product] [ExTRI, RegNetwork, TRED, TRRUST, DoRothEA confidence A; PMID 15247255, 16818645, 20053757, 8702507, 9178905]
Hif1a (Hypoxia-inducible factor 1-alpha) induces transcription of [this gene product] [ExTRI, GEREDB, KEGG, TFe, TRRUST, DoRothEA confidence A; PMID 16399861, 17536272, 17942638, 19492421]
Hoxb7 (Homeobox protein Hox-B7) induces transcription of [this gene product] [DoRothEA-A, ExTRI, GEREDB, RegNetwork, SIGNOR, TRED, TRRUST, DoRothEA confidence A; PMID 16862184, 21183939, 8756643, 9681827]
Stat1 activates (majority of sources) or inhibits [this gene product] [ExTRI, PAZAR, TRRUST, DoRothEA confidence A; PMID 16494848, 19556344, 23086340]
Smad3 (SMAD family member 3) induces transcription of [this gene product] [ExTRI, GEREDB, NTNU.Curated; PMID 17637743, 25374926]
Sp1 induces transcription of [this gene product] [ExTRI, NTNU.Curated; PMID 15158147, 19302822]
Tp53 (Cellular tumor antigen p53) represses transcription of [this gene product] [GEREDB, PAZAR, SIGNOR, TRRUST, DoRothEA confidence A; PMID 10029407, 8090761]
Creb1 (Cyclic AMP-responsive element-binding protein 1) induces transcription of [this gene product] [ExTRI, NTNU.Curated; PMID 23485603]
Creb3l1 represses transcription of [this gene product] [GOA; PMID 27121396]
E2f3 induces transcription of [this gene product] [TFactS; PMID 19564414]
Erg (Transcriptional regulator ERG) represses transcription of [this gene product] [ARACNe-GTEx, TRRUST, DoRothEA confidence A; PMID 12137767]
Fos (Protein c-Fos) induces transcription of [this gene product] [ExTRI, KEGG, PAZAR, DoRothEA confidence A; PMID 11557580]
Fosl2 (Fos-related antigen 2) induces transcription of [this gene product] [NTNU.Curated; PMID 23485603]
Hdac5 represses transcription of [this gene product] [TRRUST; PMID 19351956]
Hoxa10 (Homeobox protein Hox-A10) induces transcription of [this gene product] [ExTRI, NTNU.Curated; PMID 24089521]
Hoxa9 (Homeobox protein Hox-A9) induces transcription of [this gene product] [ExTRI, NTNU.Curated; PMID 24089521]
Lmo2 (Rhombotin-2) induces transcription of [this gene product] [TRRUST; PMID 20955387]
Nr3c1 (Glucocorticoid receptor) induces transcription of [this gene product] [ExTRI, GEREDB, NTNU.Curated; PMID 12853419]
Pttg1 (Securin) regulates transcription of [this gene product] [TRRUST; PMID 12213878]
Smad2 (SMAD family member 2) induces transcription of [this gene product] [ExTRI, NTNU.Curated; PMID 25374926]
Zbtb16 represses transcription of [this gene product] [ExTRI, NTNU.Curated; PMID 16862184]
Phosphorylation at Tyr81 by Tec [PhosphoSite]; Tec [PhosphoSite]
Phosphorylation at Tyr111 by Tec [PhosphoSite]
Phosphorylation at Tyr123 by Tec [PhosphoSite]
Binding partners, no direction known: Api5 [HINT, HPRD; PMID 11075807, 32383752]; Fgfbp1 [HINT, HPRD, IntAct, Lit-BM-17, SPIKE; PMID 11509569, 16257968, 16713569]; Hspg2 [HINT, HPRD, SPIKE, Wang; PMID 19422911, 24509440, 11847221, 16713569]; Ptx3 [HINT, HPRD, InnateDB, IntAct, Lit-BM-17; PMID 16020751, 19627396, 20363749, 22267482, 16769728]; Rpl6 [HPRD, Lit-BM-17; PMID 9826564]; Rps19 [HPRD, SPIKE; PMID 11716516]

Target: Fgf2
Identifier: P15655
Protein name: Fibroblast growth factor 2